Aminobenzoate degradation - Otariodibacter oris
KEGG pathway ooi00627
Organism: Otariodibacter oris (Prokaryotes > Bacteria > other Gammaproteobacteria > Otariodibacter)
Projected from a reference pathway through KEGG orthologs, so not all of it need apply to this organism.
Class: Metabolism > Xenobiotics biodegradation and metabolism

Reactions
- 4-Hydroxyphenylglyoxylate => 4-Hydroxybenzaldehyde. 4-Hydroxyphenylglyoxylate <=> 4-Hydroxybenzaldehyde + CO2 (R02672, EC 4.1.1.7). Catalysed by benzoylformate decarboxylase: A6A10_08155.
- alpha-Oxo-benzeneacetic acid => Benzaldehyde. alpha-Oxo-benzeneacetic acid <=> Benzaldehyde + CO2 (R01764, EC 4.1.1.7). Catalysed by benzoylformate decarboxylase: A6A10_08155.
- Phenol => 4-Hydroxybenzoate. 4-Hydroxybenzoate <=> Phenol + CO2 (R01238, EC 4.1.1.61). Catalysed by flavin prenyltransferase: A6A10_02015.
